# Taurine and hypotaurine metabolism - Azospirillum thermophilum
KEGG pathway azz00430
Organism: Azospirillum thermophilum (Prokaryotes > Bacteria > Alphaproteobacteria > Azospirillum)
Derived from the reference map by orthology, which does not show that the pathway is active here.
Class: Metabolism > Metabolism of other amino acids

Phosphate acetyltransferase-acetate kinase pathway, acetyl-CoA => acetate (module M00579, complete in this genome)
Step 1: Acetyl-CoA <=> Acetyl phosphate. Acetyl-CoA + Orthophosphate <=> CoA + Acetyl phosphate (R00230, EC 2.3.1.8). Catalysed by phosphate acetyltransferase: DEW08_09630, DEW08_27170.
Step 2: Acetyl phosphate <=> Acetate. ATP + Acetate <=> ADP + Acetyl phosphate (R00315, EC 2.7.2.1). Catalysed by acetate kinase: DEW08_09635, DEW08_27175.

Further reactions
L-Glutamate => 2-Oxoglutarate. L-Glutamate + NAD+ + H2O <=> 2-Oxoglutarate + Ammonia + NADH + H+ (R00243, EC 1.4.1.2). Catalysed by glutamate dehydrogenase: DEW08_26465.
Taurine => 5-L-Glutamyl-taurine. (5-L-Glutamyl)-peptide + Taurine <=> Peptide + 5-L-Glutamyl-taurine (R01687, EC 2.3.2.2). Catalysed by gamma-glutamyltranspeptidase / glutathione hydrolase: ggt (DEW08_05840), DEW08_10150.
L-Alanine <=> Pyruvate. L-Alanine + NAD+ + H2O <=> Pyruvate + Ammonia + NADH + H+ (R00396, EC 1.4.1.1). Catalysed by alanine dehydrogenase: ald (DEW08_29330).

Modules complete in this genome
Phosphate acetyltransferase-acetate kinase pathway, acetyl-CoA => acetate (M00579)
